Organism: Glycine max
Source: MapMan bin assignment (PLAZA 5.0)

Genes assigned to this bin (1):
- Glyma.19G075000

MapMan bin: Cellular respiration > oxidative phosphorylation > cytochrome c > CCM cytochrome c maturation system (system I) > CcmABC complex > component CcmC
Identifier: 2.4.4.2.1.3
Parent bin: Cellular respiration > oxidative phosphorylation > cytochrome c > CCM cytochrome c maturation system (system I) > CcmABC complex
